DUMP biosynthesis in Hyphomonas pacifica

Class: Pyrimidine metabolism. Proteins placed by automatic annotation (unreviewed entries).

Sub-pathway: dUMP from dCTP (dUTP route)
Step 2 of 2: dUTP diphosphatase (EC 3.6.1.23). Genes: dut (HY3_03420, A0A062TW61)
  dUTP + H2O = dUMP + diphosphate + H(+) [RHEA:10248]
